MapMan bin: Lipid metabolism > lipid trafficking > endoplasmic reticulum-plastid lipid transfer > phospholipid transverse translocation > ALA-ALIS flippase complex > P4-type ATPase component ALA
Species: Selaginella moellendorffii
Database: MapMan bin assignment (PLAZA 5.0)
Identifier: 5.8.2.1.1.1
Parent bin: Lipid metabolism > lipid trafficking > endoplasmic reticulum-plastid lipid transfer > phospholipid transverse translocation > ALA-ALIS flippase complex

Genes assigned to this bin (8):
SMO141G0152 SMO367G0769 SMO235G0032 SMO364G0128 SMO196G0280 SMO367G0069 SMO116G0312 SMO111G0171
